Sulfur Metabolism (Isethionate) (SMP0422092, PW435381)

Organism: Bacteroides finegoldii DSM 17565
Category: Metabolite Pathway / Metabolic
Propagated by homology from SMP0000943

Summary:
The sulfur metabolism pathway starts in three possible ways. The first is the uptake of sulfate through an active transport reaction via a sulfate transport system containing an ATP-binding protein which hydrolyses ATP. Sulfate is converted by the sulfate adenylyltransferase enzymatic complex to adenosine phosphosulfate through the addition of adenine from a molecule of ATP, along with one phosphate group. Adenosine phosphosulfate is further converted to phoaphoadenosine phosphosulfate through an ATP hydrolysis and dehydrogenation reaction by the adenylyl-sulfate kinase. Phoaphoadenosine phosphosulfate is finally dehydrogenated and converted to sulfite by phosphoadenosine phosphosulfate reductase. This reaction requires magnesium, and adenosine 3',5'-diphosphate is the bi-product. A thioredoxin is also oxidized. Sulfite can also be produced from the dehydrogenation of cyanide along with the conversion of thiosulfate to thiocyanate by the thiosulfate sulfurtransferase enzymatic complex. Sulfite next undergoes a series of reactions that lead to the production of pyruvic acid, which is a precursor for pathways such as gluconeogenesis. The first reaction in this series is the conversion of sulfite to hydrogen sulfide through hygrogenation and the deoxygenation of sulfite to form a water molecule. The reaction is catalyzed by the sulfite reductase [NADPH] flavoprotein alpha and beta components. Siroheme, 4Fe-4S, flavin mononucleotide, and FAD function as cofactors or prosthetic groups. Hydrogen sulfide next undergoes dehydrogenation in a reversible reaction to form L-Cysteine and acetic acid, via the cysteine synthase complex and the coenzyme pyridoxal 5'-phosphate. L-Cysteine is dehydrogenated and converted to 2-aminoacrylic acid (a bronsted acid) and hydrogen sulfide(which may be reused) by a larger enzymatic complex composed of cysteine synthase A/B, protein malY, cystathionine-β-lyase, and tryptophanase, along with the coenzyme pyridoxal 5'-phosphate. 2-aminoacrylic acid isomerizes to 2-iminopropanoate, which along with a water molecule and a hydrogen ion is lastly converted to pyruvic acid and ammonium in a spontaneous fashion. The second possible initial starting point for sulfur metabolism is the import of taurine(an alternate sulfur source) into the cytoplasm via the taurine ABC transporter complex. Taurine, oxoglutaric acid, and oxygen are converted to sulfite by the alpha-ketoglutarate-dependent taurine dioxygenase. Carbon dioxide, succinic acid, and aminoacetaldehyde are bi-products of this reaction. Sulfite next enters pyruvic acid synthesis as already described. The third variant of sulfur metabolism starts with the import of an alkyl sulfate, in this case 1-butanesulfonate, into the cytoplasm via an aliphatic sulfonate ABC transporter complex which hydrolyses ATP. 1-butanesulfonate is dehydrogenated and along with oxygen is converted to sulfite and betaine aldehyde by the FMNH2-dependent alkanesulfonate monooxygenase enzyme. Water and flavin mononucleotide(which is used in a subsequent reaction as a prosthetic group) are also produced. Sulfite is next converted to pyruvic acid by the process already described.

Reactions among these elements:
1. 2-Aminoacrylic acid => 2-iminopropanoate
2. 2-iminopropanoate + Water + Hydrogen Ion => Ammonium + Pyruvic acid
3. O-Acetylserine + Hydrogen sulfide => Hydrogen Ion + Acetic acid + L-Cysteine; enzyme: cysteine synthase
4. O-Acetylserine => Hydrogen Ion + Acetic acid + L-Cysteine; enzyme: cysteine synthase
5. Adenosine triphosphate + Adenosine phosphosulfate => Adenosine diphosphate + Phosphoadenosine phosphosulfate; enzyme: Adenylyl-sulfate kinase

Compounds and other labels in the diagram:
2-Aminoacrylic acid; 2-iminopropanoate; Acetic acid; Acetylhomoserine; Adenosine 3',5'-diphosphate; Adenosine phosphosulfate; Aminoacetaldehyde; Ammonium; Cyanide; Disulfide ; Flavin Mononucleotide; FMNH2; Glycine; Hydrogen sulfide;  isethionate; L-Cysteine; Magnesium; NADP; NADPH; O-Acetylserine; oxidized thioredoxin ; Oxoglutaric acid; Phosphoadenosine phosphosulfate; Protein; Pyridine; Pyridoxal 5'-phosphate; Pyruvic acid; reduced thioredoxin; Succinic acid; Sulfate; Sulfite; Taurine; Thiocyanate; Thiosulfate; Betaine aldehyde